# Cell wall organisation > cutin and suberin > cuticular lipid formation > alkane-forming pathway > CER1-CER3 alkane-forming complex > aldehyde-generating component CER3

Organism: Coffea canephora
Source: MapMan bin assignment (PLAZA 5.0)

Genes assigned to this bin (2):
- Cc04_g05440
- Cc06_g14080

Identifier: 21.9.1.7.1.2
Parent bin: Cell wall organisation > cutin and suberin > cuticular lipid formation > alkane-forming pathway > CER1-CER3 alkane-forming complex
